5-methoxycarbonylmethyl-2-thiouridine-tRNA biosynthesis in Albugo candida

Class: tRNA modification. Proteins placed by automatic annotation (unreviewed entries).

Member: tRNA carboxymethyluridine synthase (EC 2.3.1.311). Genes: BN9_022590 (A0A024G400), BN9_050100 (A0A024GBI6), BN9_050120 (A0A024GBT4), BN9_050090 (A0A024GCF2), BN9_050110 (A0A024GD14)
  uridine(34) in tRNA + acetyl-CoA + S-adenosyl-L-methionine + H2O = 5-(carboxymethyl)uridine(34) in tRNA + 5'-deoxyadenosine + L-methionine + CoA + 2 H(+) [RHEA:61020]
Other members. Genes: BN9_009740 (A0A024G0T9), BN9_009710 (A0A024G1J5), BN9_052030 (A0A024GDL1), BN9_070630 (A0A024GH93), BN9_120810 (A0A024GTX1), BN9_120820 (A0A024GVI7)
